A KEGG organism pathway
Organism: Mycobacterium saskatchewanense (Prokaryotes > Bacteria > Actinomycetota > Mycobacterium)
Derived from the reference map by orthology, which does not show that the pathway is active here.

Genes:
  MSAS_12520: hypothetical protein [K01448; EC 3.5.1.28]
  MSAS_31250: N-acetylmuramoyl-L-alanine amidase [K01448; EC 3.5.1.28]
  htrA (MSAS_20640): serine protease HtrA [K04771; EC 3.4.21.107]
  ppiA (MSAS_33720): putative peptidyl-prolyl cis-trans isomerase A [K03767; EC 5.2.1.8]

Name of this pathway: Cationic antimicrobial peptide (CAMP) resistance - Mycobacterium saskatchewanense
KEGG pathway msak01503
Class: Human Diseases > Drug resistance: antimicrobial
